Lipopolysaccharide biosynthesis in Immundisolibacter cernigliae

Class: Bacterial outer membrane biogenesis. Proteins placed by automatic annotation (unreviewed entries).

Member: 3-deoxy-8-phosphooctulonate synthase (EC 2.5.1.55). Genes: kdsA (PG2T_01945, A0A1B1YQP4)
  D-arabinose 5-phosphate + phosphoenolpyruvate + H2O = 3-deoxy-alpha-D-manno-2-octulosonate-8-phosphate + phosphate [RHEA:14053]
